Metabolic network rhea_CLOD6 of Clostridioides difficile (strain 630) (Peptoclostridium difficile): one group of reactions.

- leucine--tRNA ligase: tRNA(Leu) + L-leucine + ATP <=> diphosphate + AMP + L-Leucyl-tRNA(Leu) [generic compartment 1]. Genes: CD630_25210
- alanine--tRNA ligase: tRNA(Ala) + L-alanine + ATP <=> diphosphate + AMP + L-Alanyl-tRNA(Ala) [generic compartment 1]. Genes: CD630_12820
- proline--tRNA ligase: tRNA(Pro) + L-proline + ATP <=> diphosphate + AMP + L-Prolyl-tRNA(Pro) [generic compartment 1]. Genes: CD630_00490 or CD630_00500
- glycine--tRNA ligase: tRNA(Gly) + ATP + glycine <=> diphosphate + AMP + Glycyl-tRNA(Gly) [generic compartment 1]. Genes: CD630_24330 or CD630_24320
- histidine--tRNA ligase: tRNA(His) + L-histidine + ATP <=> diphosphate + AMP + L-Histidyl-tRNA(His) [generic compartment 1]. Genes: CD630_27400
- cysteine--tRNA ligase: tRNA(Cys) + ATP + L-cysteine <=> diphosphate + AMP + L-Cysteinyl-tRNA(Cys) [generic compartment 1]. Genes: CD630_00520
- glutamine--tRNA ligase: tRNA(Gln) + ATP + L-glutamine <=> diphosphate + AMP + L-Glutaminyl-tRNA(Gln) [generic compartment 1]. Genes: CD630_20590
- arginine--tRNA ligase: tRNA(Arg) + ATP + L-arginine <=> diphosphate + AMP + L-Arginyl-tRNA(Arg) [generic compartment 1]. Genes: CD630_07110
- glutamate--tRNA ligase: tRNA(Glu) + ATP + L-glutamate <=> diphosphate + AMP + L-Glutamyl-tRNA(Glu) [generic compartment 1]. Genes: CD630_00510
- threonine--tRNA ligase: tRNA(Thr) + ATP + L-threonine <=> diphosphate + AMP + L-Threonyl-tRNA(Thr) [generic compartment 1]. Genes: CD630_05740

Group: Ligases: forming carbon-oxygen bonds (EC 6.1)
